Pathway: Cobalamin transport and metabolism - Solicola gregarius
KEGG pathway sgrg04980
Organism: Solicola gregarius (Prokaryotes > Bacteria > Actinomycetota > Solicola)
Projected from a reference pathway through KEGG orthologs, so not all of it need apply to this organism.
Class: Organismal Systems > Digestive system

Interactions and regulation (reference wiring, genes placed by orthology)
L0C25_02545 [MMAB]/L0C25_07315 [MMAB] activates Cob(II)alamin by binding.
Cobamide coenzyme activates L0C25_08060 [MUT].
Cobamide coenzyme binds meaB.
meaB binds L0C25_08060 [MUT].

Genes
L0C25_02545: cob(I)yrinic acid a,c-diamide adenosyltransferase [K00798; EC 2.5.1.17]
L0C25_07315: ATP:cob(I)alamin adenosyltransferase [K00798; EC 2.5.1.17]
meaB (L0C25_02305): methylmalonyl Co-A mutase-associated GTPase MeaB [K07588; EC 3.6.5.-]
meaB (L0C25_08050): methylmalonyl Co-A mutase-associated GTPase MeaB [K07588; EC 3.6.5.-]
L0C25_08060: methylmalonyl-CoA mutase family protein [K01847; EC 5.4.99.2]
metH (L0C25_21300): methionine synthase [K00548; EC 2.1.1.13]
